MapMan bin: Protein homeostasis > ubiquitin-proteasome system > N-degron pathways > Arg/N-degron pathway > N-terminal modification
Species: Ananas comosus
Database: MapMan bin assignment (PLAZA 5.0)
Identifier: 19.2.1.2.1
Parent bin: Protein homeostasis > ubiquitin-proteasome system > N-degron pathways > Arg/N-degron pathway
Child terms with annotated genes: Protein homeostasis > ubiquitin-proteasome system > N-degron pathways > Arg/N-degron pathway > N-terminal modification > cysteine oxidase (PCO) (9); Protein homeostasis > ubiquitin-proteasome system > N-degron pathways > Arg/N-degron pathway > N-terminal modification > arginyl-tRNA-protein transferase (ATE) (1); Protein homeostasis > ubiquitin-proteasome system > N-degron pathways > Arg/N-degron pathway > N-terminal modification > Nt-glutamine amidase (NTAQ) (1); Protein homeostasis > ubiquitin-proteasome system > N-degron pathways > Arg/N-degron pathway > N-terminal modification > Nt-asparagine amidase (NTAN) (2)

Protein homeostasis > ubiquitin-proteasome system > N-degron pathways > Arg/N-degron pathway > N-terminal modification > cysteine oxidase (PCO) (9):
LOC109716776, Aco008775, Aco027646, Aco018108, Aco005907, LOC109711400, Aco018956, Aco001239, Aco006743

Protein homeostasis > ubiquitin-proteasome system > N-degron pathways > Arg/N-degron pathway > N-terminal modification > arginyl-tRNA-protein transferase (ATE) (1):
- LOC109719079 (arginyl-tRNA--protein transferase 2-like)

Protein homeostasis > ubiquitin-proteasome system > N-degron pathways > Arg/N-degron pathway > N-terminal modification > Nt-glutamine amidase (NTAQ) (1):
Aco002311

Protein homeostasis > ubiquitin-proteasome system > N-degron pathways > Arg/N-degron pathway > N-terminal modification > Nt-asparagine amidase (NTAN) (2):
Aco022644, Aco015682
